Cysteine biosynthesis in Pseudalgibacter alginicilyticus HZ22

Genome GCF_001310225.1 (Bacteroidota); 7 of 8 orthologous groups present.

- CysN, Sulfate adenylyltransferase large subunit (COG2895; EC 2.7.7.4): APS56_RS07400 (WP_054726703.1, 415 aa)
- CysC, Adenylylsulfate kinase (COG0529; EC 2.7.1.25): APS56_RS05395 (WP_211259737.1, 194 aa)
- CysH, Phosphoadenylyl sulfate (PAPS) reductase (COG0175; EC 1.8.4.8): APS56_RS07405 (WP_054726706.1, 301 aa), APS56_RS07410 (WP_054726708.1, 206 aa)
- CysJ, Sulfite reductase alpha subunit (flavoprotein) (COG0369; EC 1.8.1.2): APS56_RS11580 (WP_054728263.1, 730 aa)
- CysI, Sulfite reductase beta subunit (hemoprotein) (COG0155; EC 1.8.1.2): APS56_RS00935 (WP_054723917.1, 476 aa), APS56_RS07395 (WP_054726700.1, 698 aa)
- CysE, Serine acetyltransferase (COG1045; EC 2.3.1.30): APS56_RS07375 (WP_054726690.1, 246 aa)
- CysK, Cysteine synthase (COG0031; EC 2.5.1.47): APS56_RS07370 (WP_054726687.1, 296 aa), APS56_RS16185 (WP_054730806.1, 345 aa)
Not found in this genome: MET3 (COG2046)
